RNA processing > RNA modification > N6-threonylcarbamoylation > tRNA adenine-N6-methyltransferase
Spirodela polyrhiza, MapMan bin assignment (PLAZA 5.0)

Identifier: 16.5.2.4
Parent bin: RNA processing > RNA modification > N6-threonylcarbamoylation

Genes assigned to this bin (1):
- Spipo5G0008100
